2016519.3 (emmamglass/ProbioticsAndWomensHealth): Vitamin B6 metabolism
Organism: Francisella opportunistica
8 reactions and 5 genes.
The model file names no subsystems; reactions are grouped by the subsystem or pathway that their identifiers have in BiGG, VMH, KEGG or MetaCyc, so a group may be only a fragment of its pathway.
Identifiers like rhj:HZY79_12550 are KEGG genes, often of other species, which seem to stand in for this genome's matching genes.

1. NAD-dependent threonine 4-phosphate dehydrogenase, EC 1.1.1.262
   4-(Phosphonooxy)-threonine + NAD ⇌ 2-Amino-3-oxo-4-phosphonooxybutyrate + NADH + H+  (cytosol)
   Genes: rhj:HZY79_12550

2. rxn05116
   H+ + 2-Amino-3-oxo-4-phosphonooxybutyrate → CO2 + 3-Amino-2-oxopropyl phosphate  (cytosol)
   Genes: rhj:HZY79_12550

3. pyridoxine 5'-phosphate synthase, EC 2.6.99.2
   3-Amino-2-oxopropyl phosphate + 1-deoxy-D-xylulose5-phosphate → Pyridoxine phosphate + 2 H2O + Phosphate + H+  (cytosol)
   Genes: dsf:UWK_02766

4. 2.7.1.35 (Plastidal), EC 2.7.1.-
   Pyridoxol + ATP ⇌ ADP + H+ + Pyridoxine phosphate  (cytosol)
   Genes: frm:BBG19_0184

5. O-Phospho-4-hydroxy-L-threonine phospho-lyase (adding water), EC 4.2.3.1
   H2O + 4-(Phosphonooxy)-threonine → 4-Hydroxy-L-threonine + Phosphate  (cytosol)
   Genes: frm:BBG19_1269

6. Rxnbwi-11.D, EC 2.7.1.35
   Pyridoxal + ATP ⇌ Pyridoxal phosphate + ADP + H+  (cytosol)
   Genes: frm:BBG19_0184

7. 2.7.1.35 (Plastidal)
   PM + ATP ⇌ Pyridoxamine phosphate + ADP + H+  (cytosol)
   Genes: frm:BBG19_0184

8. O-Phospho-4-hydroxy-L-threonine:2-oxoglutarate aminotransferase, EC 2.6.1.52
   4-(Phosphonooxy)-threonine + 2-Oxoglutarate ⇌ 2-Oxo-3-hydroxy-4-phosphobutanoate + L-Glutamate  (cytosol)
   Genes: frm:BBG19_0755

Genes: dsf:UWK_02766, rhj:HZY79_12550, frm:BBG19_1269, frm:BBG19_0184, frm:BBG19_0755